Nucleotide metabolism > deoxynucleotides > biosynthesis
Manihot esculenta, MapMan bin assignment (MapMan store resource 540)

Identifier: 6.3.1
Parent bin: Nucleotide metabolism > deoxynucleotides
Child terms with annotated genes: Nucleotide metabolism > deoxynucleotides > biosynthesis > ribonucleoside-diphosphate reductase heterodimer (4); Nucleotide metabolism > deoxynucleotides > biosynthesis > thymidylate synthase (3)

Nucleotide metabolism > deoxynucleotides > biosynthesis > ribonucleoside-diphosphate reductase heterodimer (4):
LOC110604508, LOC110607134, LOC110610510, LOC110628467

Nucleotide metabolism > deoxynucleotides > biosynthesis > thymidylate synthase (3):
- LOC110626513 (bifunctional dihydrofolate reductase-thymidylate synthase)
- LOC110606532 (bifunctional dihydrofolate reductase-thymidylate synthase)
- LOC110613044 (bifunctional dihydrofolate reductase-thymidylate synthase 1)
